# Chromatin organisation > post-translational histone modification > histone lysine methylation > class-I histone methyltransferase activities > PRC2 histone methylation complex > VRN/FIS/EMF core subcomplexes > component EMF2/VRN2/FIS2

Organism: Citrus clementina
Source: MapMan bin assignment (PLAZA 5.0)

Genes assigned to this bin (3):
- Ciclev10006320m.g
- Ciclev10024349m.g
- LOC18047092 (polycomb group protein EMBRYONIC FLOWER 2)

Identifier: 12.3.3.2.1.1.3
Parent bin: Chromatin organisation > post-translational histone modification > histone lysine methylation > class-I histone methyltransferase activities > PRC2 histone methylation complex > VRN/FIS/EMF core subcomplexes
